Menaquinone biosynthesis in Kineobactrum sediminis

Class: Quinol/quinone metabolism. Proteins placed by automatic annotation (unreviewed entries).

Sub-pathway: menaquinol from 1,4-dihydroxy-2-naphthoate
Step 2 of 2: demethylmenaquinone methyltransferase (EC 2.1.1.163); 2-methoxy-6-polyprenyl-1,4-benzoquinol methylase (EC 2.1.1.201). Genes: ubiE (CWI75_02575, A0A2N5Y783)
  a 2-demethylmenaquinol + S-adenosyl-L-methionine = a menaquinol + S-adenosyl-L-homocysteine + H(+) [RHEA:42640]
  a 2-methoxy-6-(all-trans-polyprenyl)benzene-1,4-diol + S-adenosyl-L-methionine = a 5-methoxy-2-methyl-3-(all-trans-polyprenyl)benzene-1,4-diol + S-adenosyl-L-homocysteine + H(+) [RHEA:28286]

Not placed at a step:
Other members. Genes: CWI75_17100 (A0A2N5XYG3)
